# Protein homeostasis > protein repair > protein-L-isoaspartate methyltransferase

Organism: Calamus simplicifolius
Source: MapMan bin assignment (PLAZA 5.0)

Genes assigned to this bin (4):
CALSI_Maker00047445, CALSI_Maker00042121, CALSI_Maker00029587, CALSI_Maker00036763

Identifier: 19.5.1
Parent bin: Protein homeostasis > protein repair
